Organism: Ricinus communis
Source: PlantRegMap
Method: promoter scan with the factor's binding motif, no further support

Genes with the motif in their promoter (195):
28211.t000007, 30073.t000023, 27942.t000006, 60614.t000001, 30597.t000001, 29676.t000020, 29729.t000117, 29578.t000005, 30226.t000073, 33452.t000002, 29700.t000015, 29804.t000084, 29842.t000076, 33468.t000001, 29908.t000211, 35902.t000001, 29685.t000025, 29688.t000012, 29827.t000010, 29595.t000007, 29635.t000011, 30177.t000004, 29983.t000146, 29646.t000068, 28657.t000015,
53869.t000002, 30131.t000040, 29600.t000013, 29680.t000054, 30190.t000291, 29589.t000023, 33144.t000002, 29724.t000024, 27945.t000001, 30174.t000242, 29813.t000054, 30174.t000160, 28993.t000003, 60639.t00002, 30040.t000002, 29851.t000149, 27638.t000001, 30055.t000086, 29908.t000317, 44408.t000002, 35994.t000001, 29970.t000005, 29647.t000081, 30111.t000007, 29934.t000001,
29777.t000006, 29739.t000038, 29631.t000002, 29762.t000010, 30143.t000055, 30152.t000051, 30055.t000010, 29851.t000151, 29912.t000034, 29713.t000007, 29757.t000014, 30068.t000080, 30192.t000017, 29917.t000001, 29693.t000057, 29729.t000044, 29822.t000113, 29767.t000008, 30113.t000003, 30170.t000065, 30147.t000441, 30146.t000025, 30147.t000588, 28014.t000008, 30174.t000071,
28304.t000008, 28312.t000003, 29970.t000034, 28815.t000002, 30027.t000024, 30040.t000008, 29844.t000143, 29881.t000007, 30099.t000074, 29716.t000002, 27966.t000002, 30147.t000509, 30131.t000212, 29760.t000007, 29620.t000019, 30170.t000327, 29912.t000121, 29851.t000150, 30190.t000317, 56617.t000001, 29845.t000002, 29693.t000073, 29993.t000037, 30226.t000005, 28705.t000003,
28229.t000001, 29988.t000011, 27660.t000004, 29351.t000001, 29844.t000089, 30090.t000008, 27467.t000002, 27637.t000007, 33405.t000001, 29729.t000053, 30147.t000415, 30009.t000006, 29791.t000023, 29827.t000124, 30169.t000251, 27747.t000003, 30190.t000383, 29904.t000088, 30169.t000338, 29333.t000048, 29826.t000001, 29646.t000047, 29354.t000002, 30174.t000085, 29900.t000059,
29792.t000002, 30147.t000627, 29863.t000009, 30078.t000100, 29635.t000026, 27637.t000008, 30027.t000025, 29720.t000008, 29806.t000043, 29729.t000011, 30068.t000071, 29673.t000030, 29838.t000042, 34739.t000002, 29851.t000125, 29634.t000065, 30185.t000024, 29932.t000019, 29910.t000035, 29729.t000084, 30190.t000241, 28525.t000014, 30389.t000001, 30597.t000003, 30131.t000217,
29797.t000007, 29966.t000012, 30174.t000225, 35272.t000001, 28320.t000026, 29983.t000074, 29900.t000045, 30059.t000008, 32846.t000001, 35994.t000002, 30128.t000336, 29688.t000016, 51960.t000002, 28597.t000008, 29851.t000009, 28962.t000003, 29703.t000068, 27623.t000004, 30190.t000403, 30156.t000013, 29804.t000085, 29475.t000009, 30174.t000166, 30128.t000083, 29842.t000071,
29827.t000154, 29751.t000052, 50514.t000001, 30131.t000385, 27847.t000002, 29678.t000017, 31279.t000002, 29212.t000009, 29783.t000002, 29986.t000067, 30027.t000022, 30027.t000026, 29636.t000023, 28815.t000003, 28281.t000011, 27747.t000002, 29844.t000069, 29629.t000063, 60260.t000001, 30131.t000442

Regulon: 29708.t000001 targets
